Inorganic Ion Transport and Metabolism in Bacillus acidiceler DSM 18954
Subsystem of EMBL GEMs Bacillus acidiceler DSM 18954, a genome-scale metabolic model of Bacillus acidiceler DSM 18954. It holds 20 reactions and 15 genes.
The model file names no subsystems; reactions are grouped by the subsystem or pathway that their identifiers have in BiGG, VMH, KEGG or MetaCyc, so a group may be only a fragment of its pathway.

1. Cobalt (Co+2) transport out via proton antiport (periplasm) (COBALT2t3pp)
   Co2+ [cytosol] + H+ [periplasm] → H+ [cytosol] + Co2+ [periplasm]
   Genes: B6K90_RS16070 [WP_088013774_1] or B6K90_RS20215 [WP_088014555_1]

2. FMNH2-dependent monooxygenase (methanesulfonate) (FDMO2), EC 1.14.14.5
   Reduced FMN + Methanesulfonate + O2 → Formaldehyde + FMN + H+ + H2O + Sulfite  (cytosol)
   Genes: B6K90_RS06790 [WP_088011995_1]

3. Magnesium (Mg+2) ABC transporter (ubtake, periplasm) (MG2uabcpp), EC 3.6.3.2
   ATP [cytosol] + H2O [cytosol] + Magnesium [periplasm] → ADP [cytosol] + H+ [cytosol] + Magnesium [cytosol] + Phosphate [cytosol]
   Genes: B6K90_RS22670 [WP_088014975_1]

4. Manganese (Mn+2) transport out via proton antiport (periplasm) (MN2t3pp)
   Mn2+ [cytosol] + H+ [periplasm] → H+ [cytosol] + Mn2+ [periplasm]
   Genes: B6K90_RS16070 [WP_088013774_1] or B6K90_RS20215 [WP_088014555_1]

5. Molybdate transport via ABC system (periplasm) (MOBDabcpp), EC 3.6.3.29
   ATP [cytosol] + H2O [cytosol] + Molybdate [periplasm] → ADP [cytosol] + H+ [cytosol] + Molybdate [cytosol] + Phosphate [cytosol]
   Genes: B6K90_RS02735 [WP_088010985_1] and cysW [WP_088010986_1] and cysT [WP_088010987_1] and B6K90_RS02750 [WP_088010988_1]

6. Nitrious oxide transport (diffusion) (N2Otpp)
   Nitrous oxide [periplasm] ⇌ Nitrous oxide [cytosol]
   Genes: none (spontaneous)

7. Sodium transport out via proton antiport (cytoplasm to periplasm) (NAt3pp)
   Sodium [cytosol] + H+ [periplasm] → H+ [cytosol] + Sodium [periplasm]
   Genes: B6K90_RS19030 [WP_088014347_1] or B6K90_RS22075 [WP_088014872_1]

8. Ammonia reversible transport (periplasm) (NH4tpp)
   Ammonium [periplasm] ⇌ Ammonium [cytosol]
   Genes: none (spontaneous)

9. Nickle (Ni+2) transport out via proton antiport (periplasm) (NI2t3pp)
   Nickel [cytosol] + H+ [periplasm] → H+ [cytosol] + Nickel [periplasm]
   Genes: B6K90_RS16070 [WP_088013774_1] or B6K90_RS20215 [WP_088014555_1]

10. Nitrite transport in via proton symport, reversible (periplasm) (NO2t2rpp)
   H+ [periplasm] + Nitrite [periplasm] ⇌ H+ [cytosol] + Nitrite [cytosol]
   Genes: B6K90_RS17400 [WP_088014029_1]

11. O2 transport via diffusion (periplasm) (O2tpp)
   O2 [periplasm] ⇌ O2 [cytosol]
   Genes: none (spontaneous)

12. Sulfate transport via ABC system (periplasm) (SULabcpp), EC 3.6.3.25
   ATP [cytosol] + H2O [cytosol] + Sulfate [periplasm] → ADP [cytosol] + H+ [cytosol] + Phosphate [cytosol] + Sulfate [cytosol]
   Genes: (B6K90_RS02735 [WP_088010985_1] and cysW [WP_088010986_1] and cysT [WP_088010987_1] and B6K90_RS02750 [WP_088010988_1]) or (cysW [WP_088010986_1] and cysT [WP_088010987_1] and B6K90_RS02750 [WP_088010988_1] and B6K90_RS14805 [WP_088013557_1])

13. Thiosulfate transport via ABC system (periplasm) (TSULabcpp), EC 3.6.3.25
   ATP [cytosol] + H2O [cytosol] + Thiosulfate [periplasm] → ADP [cytosol] + H+ [cytosol] + Phosphate [cytosol] + Thiosulfate [cytosol]
   Genes: (B6K90_RS02735 [WP_088010985_1] and cysW [WP_088010986_1] and cysT [WP_088010987_1] and B6K90_RS02750 [WP_088010988_1]) or (cysW [WP_088010986_1] and cysT [WP_088010987_1] and B6K90_RS02750 [WP_088010988_1] and B6K90_RS14805 [WP_088013557_1])

14. Cadmium (Cd+2) transport out via proton antiport (periplasm) (CD2t3pp)
   Cadmium [cytosol] + H+ [periplasm] → H+ [cytosol] + Cadmium [periplasm]
   Genes: B6K90_RS16070 [WP_088013774_1] or B6K90_RS20215 [WP_088014555_1]

15. Cadmium (+2) transport in via permease (no H+) (CD2tpp)
   Cadmium [periplasm] → Cadmium [cytosol]

16. Iron (II) transport via ABC system (periplasm) (FE2abcpp)
   ATP [cytosol] + H2O [cytosol] + Fe2+ [periplasm] → ADP [cytosol] + Fe2+ [cytosol] + H+ [cytosol] + Phosphate [cytosol]
   Genes: obgE [WP_088014428_1] or B6K90_RS21275 [WP_088014730_1]

17. Iron (Fe+2) transport out via proton antiport (periplasm) (FE2t3pp)
   Fe2+ [cytosol] + H+ [periplasm] → H+ [cytosol] + Fe2+ [periplasm]
   Genes: B6K90_RS20215 [WP_088014555_1]

18. Ferroxidase (FEROpp), EC 1.16.3.1
   4 Fe2+ + 4 H+ + O2 → 4 Fe3+ + 2 H2O  (periplasm)
   Genes: B6K90_RS11535 [WP_088013105_1]

19. Zinc (Zn+2) transport out via proton antiport (periplasm) (ZN2t3pp)
   Zinc [cytosol] + H+ [periplasm] → H+ [cytosol] + Zinc [periplasm]
   Genes: B6K90_RS16070 [WP_088013774_1] or B6K90_RS20215 [WP_088014555_1]

20. Zinc transport in via permease (no H+) (ZN2tpp)
   Zinc [periplasm] → Zinc [cytosol]